# Betalain biosynthesis - Monoraphidium neglectum
KEGG pathway mng00965
Organism: Monoraphidium neglectum (Eukaryotes > Plants > Green algae > Chlorophyceae)
Projected from a reference pathway through KEGG orthologs, so not all of it need apply to this organism.
Class: Metabolism > Biosynthesis of other secondary metabolites

[Reactions]
  3,4-Dihydroxy-L-phenylalanine => Dopamine. 3,4-Dihydroxy-L-phenylalanine <=> Dopamine + CO2 (R02080, EC 4.1.1.28). Catalysed by aromatic-L-amino-acid/L-tryptophan decarboxylase: MNEG_7681, MNEG_7682.
  Dopamine => 3-Methoxytyramine. S-Adenosyl-L-methionine + Dopamine <=> S-Adenosyl-L-homocysteine + 3-Methoxytyramine (R04301, EC 2.1.1.6). Catalysed by catechol O-methyltransferase: MNEG_3126.
